A KEGG organism pathway
Organism: Burkholderia sp. YI23 (Prokaryotes > Bacteria > Betaproteobacteria > Burkholderia)
Derived from the reference map by orthology, which does not show that the pathway is active here.

## Reaction sequence 1 (genes listed for only part of it)
1) D-Erythrose 4-phosphate <=> 4-Phospho-D-erythronate. Reaction R01825. No gene is listed for this step.
2) 4-Phospho-D-erythronate <=> 2-Oxo-3-hydroxy-4-phosphobutanoate. Reaction R04210. No gene is listed for this step.
3) 2-Oxo-3-hydroxy-4-phosphobutanoate <=> O-Phospho-4-hydroxy-L-threonine. O-Phospho-4-hydroxy-L-threonine + 2-Oxoglutarate <=> 2-Oxo-3-hydroxy-4-phosphobutanoate + L-Glutamate (R05085, EC 2.6.1.52). Catalysed by phosphoserine aminotransferase: BYI23_A019910.
4) O-Phospho-4-hydroxy-L-threonine => 2-Amino-3-oxo-4-phosphonooxybutyrate. O-Phospho-4-hydroxy-L-threonine + NAD+ <=> 2-Amino-3-oxo-4-phosphonooxybutyrate + NADH + H+ (R05681, EC 1.1.1.262). Catalysed by 4-hydroxythreonine-4-phosphate dehydrogenase: BYI23_A021850.
5) 2-Amino-3-oxo-4-phosphonooxybutyrate => 3-Amino-2-oxopropyl phosphate. 2-Amino-3-oxo-4-phosphonooxybutyrate <=> 3-Amino-2-oxopropyl phosphate + CO2 (R07406, EC 1.1.1.262). Catalysed by 4-hydroxythreonine-4-phosphate dehydrogenase: BYI23_A021850.
6) 3-Amino-2-oxopropyl phosphate => Pyridoxine phosphate. 3-Amino-2-oxopropyl phosphate + 1-Deoxy-D-xylulose 5-phosphate <=> Pyridoxine phosphate + Orthophosphate + 2 H2O (R05838, EC 2.6.99.2). Catalysed by pyridoxine 5-phosphate synthase: pdxJ (BYI23_A018910).
7) Pyridoxine phosphate => Pyridoxal phosphate. Pyridoxine phosphate + Oxygen <=> Hydrogen peroxide + Pyridoxal phosphate (R00278, EC 1.4.3.5). Catalysed by pyridoxamine 5'-phosphate oxidase: BYI23_A021510.

## Further reactions
- O-Phospho-4-hydroxy-L-threonine => 4-Hydroxy-L-threonine. O-Phospho-4-hydroxy-L-threonine + H2O <=> 4-Hydroxy-L-threonine + Orthophosphate (R05086, EC 4.2.3.1). Catalysed by threonine synthase: BYI23_A011870.
- Pyridoxal => Pyridoxal phosphate. ATP + Pyridoxal <=> ADP + Pyridoxal phosphate (R00174, EC 2.7.1.35). Catalysed by pyridoxine kinase: BYI23_B007130.
- Pyridoxine <=> Pyridoxal. Pyridoxine + Oxygen <=> Pyridoxal + Hydrogen peroxide (R01711, EC 1.4.3.5). Catalysed by pyridoxamine 5'-phosphate oxidase: BYI23_A021510.
- Pyridoxine => Pyridoxine phosphate. ATP + Pyridoxine <=> ADP + Pyridoxine phosphate (R01909, EC 2.7.1.35). Catalysed by pyridoxine kinase: BYI23_B007130.
- Pyridoxamine phosphate => Pyridoxal phosphate. Pyridoxamine phosphate + H2O + Oxygen <=> Pyridoxal phosphate + Ammonia + Hydrogen peroxide (R00277, EC 1.4.3.5). Catalysed by pyridoxamine 5'-phosphate oxidase: BYI23_A021510.
- Pyridoxamine <=> Pyridoxal. Pyridoxamine + H2O + Oxygen <=> Pyridoxal + Ammonia + Hydrogen peroxide (R01710, EC 1.4.3.5). Catalysed by pyridoxamine 5'-phosphate oxidase: BYI23_A021510.
- Pyridoxamine => Pyridoxamine phosphate. ATP + Pyridoxamine <=> ADP + Pyridoxamine phosphate (R02493, EC 2.7.1.35). Catalysed by pyridoxine kinase: BYI23_B007130.

Name of this pathway: Vitamin B6 metabolism - Burkholderia sp. YI23
KEGG pathway byi00750
Class: Metabolism > Metabolism of cofactors and vitamins
